DNA strand Elongation

Organism: Quercus suber
Source: Plant Reactome R-QSU-9675823; GO: DNA strand elongation involved in DNA replication (GO:0006271)

Inferred computationally, by protein orthology, from the curated rice pathway; names of forms and residue numbers follow that pathway's proteins.

Part of: Synthesis of DNA
Contains the pathways:
- Lagging strand synthesis
- Leading strand synthesis

Members (sub-pathways included) (16): LOC112021016, LOC112040745, gene-CFP56_01797, gene-CFP56_12653, gene-CFP56_22826, gene-CFP56_23368, gene-CFP56_23597, gene-CFP56_27357, gene-CFP56_30435, gene-CFP56_40705, gene-CFP56_42986, gene-CFP56_44212, gene-CFP56_48640, gene-CFP56_54254, gene-CFP56_71137, gene-CFP56_78526